Heme A biosynthesis in Gluconacetobacter liquefaciens

Class: Porphyrin-containing compound metabolism. Proteins placed by automatic annotation (unreviewed entries).

Sub-pathway: heme A from heme O
Step 1 of 1: heme a synthase (EC 1.17.99.9). Genes: ctaA (C7453_101278, A0A370GDF1)
  Fe(II)-heme o + 2 A + H2O = Fe(II)-heme a + 2 AH2 [RHEA:63388]
